Arginine and proline metabolism - Clostridium manihotivorum
KEGG pathway cmah00330
Organism: Clostridium manihotivorum (Prokaryotes > Bacteria > Clostridia > Clostridium)
Genes are placed on KEGG's reference pathway by orthology. The organism may not use every step.
Class: Metabolism > Amino acid metabolism

Proline biosynthesis, glutamate => proline (module M00015, complete in this genome):
1. L-Glutamate => L-Glutamyl 5-phosphate. ATP + L-Glutamate <=> ADP + L-Glutamyl 5-phosphate (R00239, EC 2.7.2.11). Catalysed by glutamate 5-kinase: proB (C1I91_03510).
2. L-Glutamyl 5-phosphate => L-Glutamate 5-semialdehyde. L-Glutamate 5-semialdehyde + Orthophosphate + NADP+ <=> L-Glutamyl 5-phosphate + NADPH + H+ (R03313, EC 1.2.1.41). Catalysed by glutamate-5-semialdehyde dehydrogenase: C1I91_03515.
3. L-Glutamate 5-semialdehyde <=> (S)-1-Pyrroline-5-carboxylate. L-Glutamate 5-semialdehyde <=> (S)-1-Pyrroline-5-carboxylate + H2O (R03314). Non-enzymatic.
4. (S)-1-Pyrroline-5-carboxylate <=> L-Proline. L-Proline + NADP+ <=> (S)-1-Pyrroline-5-carboxylate + NADPH + H+ (R01251, EC 1.5.1.2). Catalysed by pyrroline-5-carboxylate reductase: C1I91_01385.

Polyamine biosynthesis, arginine => agmatine => putrescine => spermidine (module M00133, partly present):
1. L-Arginine => Agmatine. L-Arginine <=> Agmatine + CO2 (R00566, EC 4.1.1.19). Catalysed by arginine decarboxylase: C1I91_10285.
2. Agmatine => Putrescine. Reaction R01157. No gene is listed for this step.
3. New starting compound: S-Adenosyl-L-methionine => S-Adenosylmethioninamine. S-Adenosyl-L-methionine + H+ <=> S-Adenosylmethioninamine + CO2 (R00178, EC 4.1.1.50). Catalysed by S-adenosylmethionine decarboxylase: C1I91_09560.
4. S-Adenosylmethioninamine + Putrescine => Spermidine. S-Adenosylmethioninamine + Putrescine <=> 5'-Methylthioadenosine + Spermidine (R01920, EC 2.5.1.16). Catalysed by spermidine synthase: C1I91_09565.

Further reactions:
* N-Acetylputrescine => N4-Acetylaminobutanal. N-Acetylputrescine + H2O + Oxygen <=> N4-Acetylaminobutanal + Ammonia + Hydrogen peroxide (R04025, EC 1.4.3.4). Catalysed by monoamine oxidase: C1I91_12605.
* (S)-1-Pyrroline-5-carboxylate <=> L-Proline. L-Proline + NAD+ <=> (S)-1-Pyrroline-5-carboxylate + NADH + H+ (R01248, EC 1.5.1.2). Catalysed by pyrroline-5-carboxylate reductase: C1I91_01385.
* L-Arginine => L-Ornithine. L-Arginine + H2O <=> L-Ornithine + Urea (R00551, EC 3.5.3.1). Catalysed by arginase: rocF (C1I91_20825).
* 4-Guanidinobutanamide => 4-Guanidinobutanoate. 4-Guanidinobutanamide + H2O <=> 4-Guanidinobutanoate + Ammonia (R03180, EC 3.5.1.4). Catalysed by amidase: C1I91_12560.
* Putrescine => N-Acetylputrescine. Acetyl-CoA + Putrescine <=> CoA + N-Acetylputrescine (R01154, EC 2.3.1.57). Catalysed by diamine N-acetyltransferase: C1I91_12005, C1I91_12180.
* L-1-Pyrroline-3-hydroxy-5-carboxylate => Hydroxyproline. Hydroxyproline + NAD+ <=> L-1-Pyrroline-3-hydroxy-5-carboxylate + NADH + H+ (R03291, EC 1.5.1.2). Catalysed by pyrroline-5-carboxylate reductase: C1I91_01385.
* L-1-Pyrroline-3-hydroxy-5-carboxylate => Hydroxyproline. Hydroxyproline + NADP+ <=> L-1-Pyrroline-3-hydroxy-5-carboxylate + NADPH + H+ (R03293, EC 1.5.1.2). Catalysed by pyrroline-5-carboxylate reductase: C1I91_01385.
* L-erythro-4-Hydroxyglutamate => (4R)-4-Hydroxy-2-oxoglutarate. L-erythro-4-Hydroxyglutamate + 2-Oxoglutarate <=> (4R)-4-Hydroxy-2-oxoglutarate + L-Glutamate (R05052, EC 2.6.1.1). Catalysed by aspartate aminotransferase: C1I91_15390; aspartate aminotransferase: C1I91_04240.
* L-erythro-4-Hydroxyglutamate => (4R)-4-Hydroxy-2-oxoglutarate. D-Aspartate + (4R)-4-Hydroxy-2-oxoglutarate <=> Oxaloacetate + L-erythro-4-Hydroxyglutamate (R05053, EC 2.6.1.21). Catalysed by D-alanine transaminase: C1I91_12655.
* L-Proline <=> D-Proline (R01255, EC 5.1.1.4). Catalysed by proline racemase: C1I91_24420.
* D-Proline => 5-Aminopentanoate. 5-Aminopentanoate <=> D-Proline (R02825, EC 1.21.4.1). Catalysed by D-proline reductase (dithiol) PrdA: prdA (C1I91_24435); D-proline reductase (dithiol) PrdB: prdB (C1I91_24425).

Modules complete in this genome:
* Proline biosynthesis, glutamate => proline (M00015)
